Organism: Batrachochytrium dendrobatidis JAM81. Proteins placed by automatic annotation (unreviewed entries).

Sub-pathway: L-glutamate from 2-oxoglutarate and L-glutamine (NADP(+) route)
Step 1 of 1: glutamate synthase (NADPH) (EC 1.4.1.13); glutamate synthase (NADH) (EC 1.4.1.14). Genes: BATDEDRAFT_34516 (F4NWZ9)
  2 L-glutamate + NADP(+) = L-glutamine + 2-oxoglutarate + NADPH + H(+) [RHEA:15501]
  2 L-glutamate + NAD(+) = L-glutamine + 2-oxoglutarate + NADH + H(+) [RHEA:13753]

Pathway: L-glutamate biosynthesis via GLT pathway (amino-acid biosynthesis) in Batrachochytrium dendrobatidis JAM81.
